A KEGG organism pathway
Organism: Janibacter terrae (Prokaryotes > Bacteria > Actinomycetota > Janibacter)
The steps and any description are KEGG's general ones. This genome's genes are matched to them by orthology.
Only part of this genome's gene assignments is listed here.

Genes:
* dnaK (V3C34_00665): molecular chaperone DnaK [K04043]
* groL (V3C34_04355): chaperonin GroEL [K04077; EC 5.6.1.7]
* groL (V3C34_15700): chaperonin GroEL [K04077; EC 5.6.1.7]

The pathway described above: Integrated stress response (ISR) signaling pathway - Janibacter terrae
KEGG pathway jtr04156
Class: Cellular Processes > Cell growth and death
